superpathway of indole-3-acetate conjugate biosynthesis

Organism: Zea mays B97
Source: MaizeGDB_E2P2_B97 E2P2 pathway table (computationally predicted pathway/genome database)

Identifier: PWY-1782
Synonyms: superpathway of IAA conjugation; superpathway of indole-3-acetic acid conjugate biosynthesis; superpathway of IAA conjugate biosynthesis
Pathway class: Indole-3-acetate Inactivation
Linked pathways: (indol-3-yl)acetate -> indole-3-acetate biosynthesis II
Evidence in the reference record: experimental
References: PMID 9733548

Summary (from the reference record of this pathway):
There are at least two types of IAA conjugates: ester and amide conjugates. The ester conjugates are formed with sugars or polyols through an oxygen bridge, whereas the amide conjugates are formed with amino acids or polypeptides through an amide bond. The content of conjugates varies among different plants. Arabidopsis leaves contain predominantly amide conjugates while maize has been shown to possess various ester conjugates. IAA-polypeptides are proposed to constitute the bulk fraction of amide conjugates in Arabidopsis. A 35kDa protein covalently linked with IAA was detected using the bean IAP1 protein probe [PMID 11830675]. In addition to the amide conjugates IAA-glucose has been detected in Arabidopsis leaves. It is thought IAA-glucose is an intermediate in IAA metabolism. Unlike what is known in maize, the next coupling reaction has not been identified for IAA-glucose. Although considerable studies (esp. radio tracer experiments) have been carried out in the area of IAA amide conjugate biosynthesis in Arabidopsis, enzymes and enzymatic reactions are poorly characterized.

Steps:
1. UDP-α-D-glucose + (indol-3-yl)acetate => indole-3-acetyl-β-1-D-glucose + UDP (EC 2.4.1.121; 2.4.1.121-RXN)
   enzyme: indole-3-acetate beta-glucosyltransferase, encoded by Zm00018ab056030

Genes (1): Zm00018ab056030
